Organism: Clostridium gasigenes. Proteins placed by automatic annotation (unreviewed entries).

Sub-pathway: L-ornithine and urea from L-arginine
Step 1 of 1: arginase (EC 3.5.3.1). Genes: SAMN04488529_108142 (A0A1H0TZC0)
  L-arginine + H2O = urea + L-ornithine [RHEA:20569]

Pathway: urea cycle (nitrogen metabolism) in Clostridium gasigenes.
